Sec pathway in Thermoplasma volcanium GSS1

Genome GCF_000011185.1 (Thermoplasmatota); 4 of 9 orthologous groups present.

- SecY, Preprotein translocase subunit SecY (COG0201): TVG_RS01820 (WP_010916606.1, 586 aa)
- Srp, Signal recognition particle GTPase Srp/Ffh (COG0541): TVG_RS05330 (WP_010917250.1, 455 aa)
- FtsY, Signal recognition particle GTPase FtsY (COG0552): TVG_RS02785 (WP_010916790.1, 287 aa)
- Oxa1, Archaeal membrane insertase Oxa1/YidC (COG1422): TVG_RS01830 (WP_010916608.1, 225 aa)
Not found in this genome: SecA (COG0653), SecB (COG1952), SecE (COG0690), SecG (COG1314), YidC (COG0706)
